One subsystem of EMBL GEMs Wenxinia saemankumensis DSM 100565, a genome-scale metabolic model of Wenxinia saemankumensis DSM 100565: 5 reactions and 8 genes.
The model file names no subsystems; reactions are grouped by the subsystem or pathway that their identifiers have in BiGG, VMH, KEGG or MetaCyc, so a group may be only a fragment of its pathway.

- L-Alanine <=> D-Alanine in the cytosol. Alanine racemase (EC 5.1.1.1), encoded by WP_073327032.1.
- 2-Oxoglutarate + L-Alanine <=> L-Glutamate + Pyruvate in the cytosol. L-alanine transaminase (EC 2.6.1.2), encoded by WP_083601200.1.
- 2-Oxoglutarate + L-Aspartate <=> L-Glutamate + Oxaloacetate in the cytosol. Aspartate transaminase (EC 2.6.1.1), encoded by WP_073325575.1 or WP_073326848.1 or WP_073327596.1 or WP_073329895.1 or WP_073332176.1.
- L-Alanine + Oxaloacetate <=> L-Aspartate + Pyruvate in the cytosol. E L-alanine-alpha-keto acid aminotransferase (EC 2.6.1.12), encoded by WP_073333213.1.
- L-Aspartate + ATP + Ammonium => AMP + L-Asparagine + H+ + Diphosphate in the cytosol. Asparagine synthetase (EC 6.3.1.1), no gene assigned.

Subsystem: Alanine and Aspartate Metabolism